EMBL GEMs Chryseobacterium daeguense DSM 19388: Methionine Metabolism
Organism: Chryseobacterium daeguense DSM 19388
20 reactions and 14 genes.
The model file names no subsystems; reactions are grouped by the subsystem or pathway that their identifiers have in BiGG, VMH, KEGG or MetaCyc, so a group may be only a fragment of its pathway.

reaction | equation | compartment | EC | gene rule | PMID
HSERTA: Homoserine O trans acetylase | Acetyl-CoA + L-Homoserine ⇌ CoA + O Acetyl L homoserine | cytosol | 2.3.1.31 | WP_027380331.1 | -
AHSERL2: O acetylhomoserine  thiol  lyase | Hydrogen sulfide + O Acetyl L homoserine → Acetate + H+ + L-Homocysteine | cytosol | 2.5.1.49 | WP_027379732.1 | -
AHCi: Adenosylhomocysteinase | S-Adenosyl-L-homocysteine + H2O ⇌ Adenosine + L-Homocysteine | cytosol | 3.3.1.1 | WP_027380615.1 | -
CYSTS: Cystathionine beta synthase | L-Homocysteine + L-Serine → L-Cystathionine + H2O | cytosol | 4.2.1.22 | WP_027379691.1 or WP_027381508.1 | -
CYSTGL: Cystathionine g lyase | L-Cystathionine + H2O → 2-Oxobutanoate + L-Cysteine + Ammonium | cytosol | 4.4.1.1 | WP_027379732.1 | -
METB1: Metb1 | L-Cysteine + O Acetyl L homoserine → Acetate + L-Cystathionine + H+ | cytosol | 2.5.1.48 | WP_027379732.1 | -
CYSTL: Cystathionine b-lyase | L-Cystathionine + H2O → L-Homocysteine + Ammonium + Pyruvate | cytosol | 4.4.1.8 | WP_027378977.1 | -
METS: Methionine synthase | 5-Methyltetrahydrofolate + L-Homocysteine → H+ + L-Methionine + 5,6,7,8-Tetrahydrofolate | cytosol | 2.1.1.13 | WP_051289320.1 | -
METAT: Methionine adenosyltransferase | ATP + H2O + L-Methionine → S-Adenosyl-L-methionine + Phosphate + Diphosphate | cytosol | 2.5.1.6 | WP_027378885.1 | -
CYTOM: Cytosine 5 methyltransferase | S-Adenosyl-L-methionine + Cytosine ⇌ S-Adenosyl-L-homocysteine + H+ + 5-Methylcytosine | cytosol | 2.1.1.37 | WP_027378155.1 | -
METGL: Methionine g lyase | H2O + L-Methionine → 2-Oxobutanoate + Ammonium + Methanethiol | cytosol | 4.4.1.11 | WP_027380329.1 | -
METOX1s: Methionine oxidation (spontaneous) | Hydrogen peroxide + L-Methionine → H2O + L-Methionine Sulfoxide | cytosol | - | none (spontaneous) | -
METSOXR1: L-methionine-S-oxide reductase | L-Methionine Sulfoxide + Reduced thioredoxin → H2O + L-Methionine + Oxidized thioredoxin | cytosol | 1.8.4.14 | WP_027378253.1 or WP_027378732.1 | -
METOX2s: Methionine oxidation 2 (spontaneous) | Hydrogen peroxide + L-Methionine → H2O + L-methionine-R-sulfoxide | cytosol | - | none (spontaneous) | -
METSOXR2: L-methionine-R-sulfoxide reductase | L-methionine-R-sulfoxide + Reduced thioredoxin → H2O + L-Methionine + Oxidized thioredoxin | cytosol | 1.8.4.14 | WP_027378253.1 or WP_027380490.1 or (WP_027379107.1 and WP_027380490.1) | -
METS_1: METS | 5-Methyltetrahydrofolate + L-Homocysteine → L-Methionine + 5,6,7,8-Tetrahydrofolate | cytosol | 2.1.1.13 | WP_051289320.1 | -
SHSL1: O-succinylhomoserine lyase (L-cysteine) | L-Cysteine + O-Succinyl-L-homoserine → L-Cystathionine + H+ + Succinate | cytosol | 2.5.1.48 | WP_027379732.1 or (WP_027379732.1 and WP_027380329.1) | -
HSST: Homoserine O-succinyltransferase | L-Homoserine + Succinyl-CoA → CoA + O-Succinyl-L-homoserine | cytosol | 2.3.1.46 | - | -
SHSL2r: O-succinylhomoserine lyase (H2S) | Hydrogen sulfide + O-Succinyl-L-homoserine → H+ + L-Homocysteine + Succinate | cytosol | 2.5.1.48 | WP_027379732.1 | -
SHSL4r: O succinylhomoserine lyase  elimination   reversible | H2O + O-Succinyl-L-homoserine → 2-Oxobutanoate + H+ + Ammonium + Succinate | cytosol | 4.2.99.9 | WP_027379732.1 or (WP_027379732.1 and WP_027380329.1) | -

Genes: WP_027380615.1, WP_027379732.1, WP_027378977.1, WP_027379691.1, WP_027381508.1, WP_027378155.1, WP_027380331.1, WP_027378885.1, WP_027380329.1, WP_051289320.1, WP_027378253.1, WP_027378732.1, WP_027380490.1, WP_027379107.1